CTP biosynthesis via salvage pathway in Muntiacus muntjak

Class: Pyrimidine metabolism. Proteins placed by automatic annotation (unreviewed entries).

Sub-pathway: CTP from cytidine
Step 1 of 3: uridine/cytidine kinase (EC 2.7.1.48). Genes: FD754_015464 (A0A5N3VMV7), FD754_000371 (A0A5N3W6B4)
  uridine + ATP = UMP + ADP + H(+) [RHEA:16825]
  cytidine + ATP = CMP + ADP + H(+) [RHEA:24674]
Step 1 of 3: uridine/cytidine kinase (EC 2.7.1.48). Genes: FD754_008322 (A0A5N3WVC4)
  cytidine + ATP = CMP + ADP + H(+) [RHEA:24674]
  uridine + ATP = UMP + ADP + H(+) [RHEA:16825]
